A KEGG organism pathway
Organism: Thermodesulfobacterium commune (Prokaryotes > Bacteria > Thermodesulfobacteriota > Thermodesulfobacterium)
Genes are placed on KEGG's reference pathway by orthology. The organism may not use every step.

## Reactions
- 2-Phosphoglycolate => Glycolate. 2-Phosphoglycolate + H2O <=> Glycolate + Orthophosphate (R01334, EC 3.1.3.18). Catalysed by phosphoglycolate phosphatase: HL41_08895.
- Glycolate + Oxygen <=> Glyoxylate + Hydrogen peroxide (R00475, EC 1.1.3.15). Catalysed by glycolate dehydrogenase FAD-linked subunit: HL41_02275, HL41_07300; glycolate dehydrogenase iron-sulfur subunit: HL41_04185, HL41_07295.
- Glycine => L-Serine. 5,10-Methylenetetrahydrofolate + Glycine + H2O <=> Tetrahydrofolate + L-Serine (R00945, EC 2.1.2.1). Catalysed by glycine hydroxymethyltransferase: HL41_05500.
- Glycine => Ammonia. Glycine + Tetrahydrofolate + NAD+ <=> 5,10-Methylenetetrahydrofolate + Ammonia + CO2 + NADH + H+ (R01221, EC 1.4.1.27). Catalysed by glycine cleavage system H protein: HL41_04320.
- (S)-Malate <=> Oxaloacetate. (S)-Malate + NAD+ <=> Oxaloacetate + NADH + H+ (R00342, EC 1.1.1.37). Catalysed by malate dehydrogenase: HL41_05185.
- Formate <=> CO2. Formate + NAD+ <=> H+ + CO2 + NADH (R00519, EC 1.17.1.9). Catalysed by formate dehydrogenase major subunit: HL41_08585, HL41_08590; formate dehydrogenase iron-sulfur subunit: HL41_08375, HL41_08580, HL41_08640; formate dehydrogenase subunit gamma: HL41_08380.
- Glycolate => Glyoxylate. Glycolate + Acceptor <=> Glyoxylate + Reduced acceptor (R00476, EC 1.1.99.14). Catalysed by glycolate dehydrogenase FAD-linked subunit: HL41_02275, HL41_07300; glycolate dehydrogenase iron-sulfur subunit: HL41_04185, HL41_07295.
- L-Glutamate => L-Glutamine. ATP + L-Glutamate + Ammonia <=> ADP + Orthophosphate + L-Glutamine (R00253, EC 6.3.1.2). Catalysed by glutamine synthetase: HL41_02130, HL41_03975.
- Acetate => Acetyl-CoA. ATP + Acetate + CoA <=> AMP + Diphosphate + Acetyl-CoA (R00235, EC 6.2.1.1). Catalysed by acetyl-CoA synthetase: HL41_01550, HL41_03375.

The pathway described above: Glyoxylate and dicarboxylate metabolism - Thermodesulfobacterium commune
KEGG pathway tcm00630
Class: Metabolism > Carbohydrate metabolism
